# Sphingomonas panacisoli HKS19

Carbohydrate-active enzymes of this genome, by CAZy family (locus or protein name [GenBank protein]).
Taxonomy ID: 1813879
Lineage: cellular organisms; Bacteria; Pseudomonadati; Pseudomonadota; Alphaproteobacteria; Sphingomonadales; Sphingomonadaceae; Sphingomonas
Glycoside Hydrolases (GH) in 38 proteins; GlycosylTransferases (GT) in 36 proteins; Polysaccharide Lyases (PL) in 3 proteins; Carbohydrate Esterases (CE) in 2 proteins; Carbohydrate-Binding Modules (CBM) in 2 proteins

GH1 (4): FPZ24_10420 [QDZ09143.1]; FPZ24_15075 [QDZ08625.1]; FPZ24_14880 [QDZ08593.1]; FPZ24_00135 [QDZ06074.1]
GH2 (1): FPZ24_09135 [QDZ07633.1]
GH3 (2): FPZ24_15820 [QDZ08754.1]; FPZ24_11120 [QDZ07965.1]
GH13 (5): FPZ24_06330 [QDZ09073.1]; FPZ24_05915 [QDZ07076.1]; FPZ24_06335 [QDZ07144.1]; FPZ24_04720 [QDZ06866.1]; FPZ24_06350 [QDZ07146.1]
GH16 (1): FPZ24_15840 [QDZ08756.1]
GH18+CE4+GT2 (1): FPZ24_11500 [QDZ08029.1]
GH19 (1): FPZ24_08085 (fragment) [QDZ07442.1]
GH20 (1): FPZ24_15860 [QDZ08760.1]
GH23 (3): FPZ24_14895 [QDZ08595.1]; FPZ24_08900 [QDZ09114.1]; FPZ24_08345 [QDZ07491.1]
GH25 (2): FPZ24_11955 [QDZ08106.1]; FPZ24_10125 [QDZ07798.1]
GH28 (1): FPZ24_10655 [QDZ07889.1]
GH37 (1): FPZ24_10480 (TreF) [QDZ07859.1]
GH55 (1): FPZ24_15830 [QDZ09265.1]
GH92 (1): FPZ24_07040 [QDZ07262.1]
GH97 (2): FPZ24_12835 [QDZ09204.1]; FPZ24_06325 [QDZ07143.1]
GH102 (1): FPZ24_05425 [QDZ06988.1]
GH103 (1): FPZ24_08520 [QDZ07522.1]
GH105 (1): FPZ24_10675 [QDZ07892.1]
GH130 (4): FPZ24_15095 [QDZ08628.1]; FPZ24_15100 [QDZ08629.1]; FPZ24_16920 [QDZ08947.1]; FPZ24_03625 [QDZ06677.1]
GH144 (3): FPZ24_00065 (fragment) [QDZ06064.1]; FPZ24_00055 (fragment) [QDZ06062.1]; FPZ24_00060 (fragment) [QDZ06063.1]
GH171 (1): FPZ24_06860 [QDZ07235.1]
GT2 (9): FPZ24_11640 [QDZ08052.1]; FPZ24_13535 [QDZ08371.1]; FPZ24_14650 [QDZ08557.1]; FPZ24_14060 [QDZ08454.1]; FPZ24_11610 [QDZ09174.1]; FPZ24_13215 [QDZ08320.1]; FPZ24_01340 [QDZ06282.1]; FPZ24_09900 [QDZ07762.1]; FPZ24_01210 [QDZ06261.1]
GT4 (16): FPZ24_10050 [QDZ09133.1]; FPZ24_10740 [QDZ09151.1]; FPZ24_06020 [QDZ09066.1]; FPZ24_15695 [QDZ08732.1]; FPZ24_11635 [QDZ08051.1]; FPZ24_11615 [QDZ08048.1]; FPZ24_02910 [QDZ06550.1]; FPZ24_05185 [QDZ06948.1]; FPZ24_04715 [QDZ06865.1]; FPZ24_01605 [QDZ06325.1]; FPZ24_02230 [QDZ06436.1]; FPZ24_03620 [QDZ06676.1]; FPZ24_09615 [QDZ07715.1]; FPZ24_00605 [QDZ06154.1]; FPZ24_07520 [QDZ07345.1]; FPZ24_00615 [QDZ06155.1]
GT26 (1): FPZ24_11595 [QDZ08045.1]
GT28 (1): FPZ24_11185 (MurG) [QDZ07976.1]
GT51 (4): FPZ24_01175 [QDZ08980.1]; FPZ24_09520 (MtgA) [QDZ09124.1]; FPZ24_12490 [QDZ08200.1]; FPZ24_16930 [QDZ08949.1]
GT119 (2): FPZ24_09120 (RodA) [QDZ07631.1]; FPZ24_11190 [QDZ07977.1]
GT121 (1): FPZ24_02905 [QDZ09015.1]
GTnc (1): FPZ24_05155 [QDZ06943.1]
PL10 (1): FPZ24_10630 [QDZ09148.1]
PL38 (1): FPZ24_10665 [QDZ07890.1]
PLnc (1): FPZ24_05180 [QDZ06947.1]
CE9 (1): FPZ24_15885 (NagA) [QDZ08763.1]
CBM50 (1): FPZ24_02160 [QDZ06425.1]
CBM50+CBM50 (1): FPZ24_09260 [QDZ07655.1]